7,8-dihydroneopterin triphosphate biosynthesis in Wenxinia marina DSM 24838

Class: Cofactor biosynthesis. Proteins placed by automatic annotation (unreviewed entries).

Sub-pathway: 7,8-dihydroneopterin triphosphate from GTP
Step 1 of 1: GTP cyclohydrolase I (EC 3.5.4.16). Genes: folE2 (Wenmar_03349, A0A0D0Q0Q3)
  GTP + H2O = 7,8-dihydroneopterin 3'-triphosphate + formate + H(+) [RHEA:17473]
